NAD(+) biosynthesis in Rhodospira trueperi

Class: Cofactor biosynthesis. Proteins placed by automatic annotation (unreviewed entries).

Sub-pathway: quinolinate from iminoaspartate
Step 1 of 1: quinolinate synthase (EC 2.5.1.72). Genes: nadA (SAMN05421720_110101, A0A1G7F3M1)
  iminosuccinate + dihydroxyacetone phosphate = quinolinate + phosphate + 2 H2O + H(+) [RHEA:25888]

Sub-pathway: nicotinate D-ribonucleotide from quinolinate
Step 1 of 1: nicotinate-nucleotide diphosphorylase (carboxylating) (EC 2.4.2.19). Genes: SAMN05421720_110102 (A0A1G7F3W5)
  nicotinate beta-D-ribonucleotide + CO2 + diphosphate = quinolinate + 5-phospho-alpha-D-ribose 1-diphosphate + 2 H(+) [RHEA:12733]

Sub-pathway: deamido-NAD(+) from nicotinate D-ribonucleotide
Step 1 of 1: nicotinate-nucleotide adenylyltransferase (EC 2.7.7.18). Genes: nadD (SAMN05421720_1089, A0A1G7DSP3)
  nicotinate beta-D-ribonucleotide + ATP + H(+) = deamido-NAD(+) + diphosphate [RHEA:22860]

Sub-pathway: NAD(+) from deamido-NAD(+) (L-Gln route)
Step 1 of 1: NAD(+) synthase (glutamine-hydrolyzing) (EC 6.3.5.1). Genes: nadE (SAMN05421720_101567, A0A1G6XNA0)
  deamido-NAD(+) + L-glutamine + ATP + H2O = L-glutamate + AMP + diphosphate + NAD(+) + H(+) [RHEA:24384]
